Starch biosynthesis

Organism: Cucumis sativus
Source: Plant Reactome R-CSA-1119477; GO: starch biosynthetic process (GO:0019252)

Inferred computationally, by protein orthology, from the curated rice pathway; names of forms and residue numbers follow that pathway's proteins.

Parent pathway: Carbohydrate metabolism; Root gravitropism; Regulatory network of nutrient accumulation

Steps, following the curated links (steps without a link are placed after those that make their inputs):

Step 1: Glucose-6-phosphate isomerase
Fru(6)P → G6P
Location: cytosol
Where:
  Fru(6)P = beta-D-fructofuranose 6-phosphate(2-)
  G6P = alpha-D-glucose 6-phosphate(2-)

Step 2: Glucose-6-phosphate/phosphate transport
G6P [cytosol] → G6P [amyloplast]
Catalyst: Homologues of OsGPT1 [amyloplast], glucose-6-phosphate transmembrane transporter activity
Where:
  Homologues of OsGPT1 = any of LOC101216838, LOC101216621, LOC101220046

Step 3: Phosphoglucomutase
G6P → G1P
Location: cytosol
Catalyst: phosphoglucomutase, phosphoglucomutase activity (EC 5.4.2.2)
Where:
  G1P = alpha-D-glucose 1-phosphate(2-)
  phosphoglucomutase = any of LOC101218883, LOC101209451
Follows, from another pathway: UTP--glucose-1-phosphate uridylyltransferase (in Galactose degradation II)
Followed by: step 8, step 4
Leads on, in another pathway, to: UTP--glucose-1-phosphate uridylyltransferase (in Galactose degradation II); alpha-D-glucose 6-phosphate <=> fructose-6-phosphate [cytosol] (in Cytosolic glycolysis); UTP--glucose-1-phosphate uridylyltransferase (in Sucrose biosynthesis)

Step 4: Glucose-1-phosphate adenylyltransferase (amyloplast)
G1P + ATP + H+ → PPi + ADP-alpha-D-glucose
Location: amyloplast
Catalyst: AGPase-amyloplast-located, glucose-1-phosphate adenylyltransferase activity (EC 2.7.7.27)
Where:
  ADP-alpha-D-glucose = ADP alpha-D-glucoside
  AGPase-amyloplast-located = complex of 2 LOC101216573, 2 AGPL
  AGPL = any of Homologues of AGPL1, Homologues of AGPL3
  Homologues of AGPL1 = any of LOC101204159, LOC101208605
  Homologues of AGPL3 = any of LOC101221562, LOC101208904

Step 5: Starch synthase (amyloplast)
ADP-alpha-D-glucose + (1,4-alpha-glycosyl)n → (1,4-alpha-glycosyl)n + ADP + H+
Location: amyloplast
Catalyst: soluble Starch Synthase (SSs), alpha-1,4-glucan glucosyltransferase (ADP-glucose donor) activity (EC 2.4.1.21)
Where:
  (1,4-alpha-glycosyl)n = (1->4)-alpha-D-glucan
  soluble Starch Synthase (SSs) = any of LOC101213925, LOC101216214, soluble Starch Synthase (SSIIIA/SSIII-2) (LOC101213925)
Followed by: step 6

Step 6: Amylopectin formation is catalyzed by the starch branching enzyme (SBE), starch de-branching (DBE) enzymes/Isoamylase (ISA), and pullulanase.
(1,4-alpha-glycosyl)n → amylopectin
Location: amyloplast
Catalyst: SBE and DBE enzymes, 1,4-alpha-glucan branching enzyme activity (EC 2.4.1.18)
Where:
  SBE and DBE enzymes = any of LOC101210586, Csa_7G213180, SBE1 (LOC101215687), ISA2 (LOC101207395), ISA3 (LOC101209348), LOC101205969

Step 7: Amylose biosynthesis by Granule-Bound Starch Synthase (GBSS)
ADP-alpha-D-glucose + (1,4-alpha-glycosyl)n → amylose + ADP + H+
Location: amyloplast
Catalyst: granule-bound Starch Synthase (GBSS), alpha-1,4-glucan glucosyltransferase (ADP-glucose donor) activity (EC 2.4.1.21)
Where:
  granule-bound Starch Synthase (GBSS) = any of granule-bound starch synthase 1 (GBSSI, or Waxy) (Csa_5G146950), Csa_5G146950

Step 8: ADP-glucose pyrophosphorylase (AGPase)
G1P + H+ + ATP → ADP-D-glucose + PPi
Location: cytosol
Catalyst: AGPase-cytosolic, glucose-1-phosphate adenylyltransferase activity (EC 2.7.7.27)
Where:
  ADP-D-glucose = ADP alpha-D-glucoside
  AGPase-cytosolic = complex of 2 Homologues of AGPL2, 2 LOC101216573
  Homologues of AGPL2 = any of LOC101221562, LOC101208904

Step 9: Phosphoglucomutase (plastid stroma)
G6P → G1P
Location: amyloplast
Catalyst: phosphoglucomutase, phosphoglucomutase activity (EC 5.4.2.2)
Follows, from another pathway: UTP--glucose-1-phosphate uridylyltransferase (in Galactose degradation II)

Genes (21): Csa_5G146950, Csa_6G405870, Csa_7G213180, LOC101204159, LOC101205969, LOC101207395, LOC101207539, LOC101208605, LOC101208904, LOC101209348, LOC101209451, LOC101210586, LOC101213925, LOC101215687, LOC101216214, LOC101216573, LOC101216621, LOC101216838, LOC101218883, LOC101220046, LOC101221562